# Protein homeostasis > ubiquitin-proteasome system > membrane-associated protein degradation > ER-associated protein degradation (ERAD)

Organism: Lactuca sativa
Source: MapMan bin assignment (PLAZA 5.0)

Protein homeostasis > ubiquitin-proteasome system > membrane-associated protein degradation > ER-associated protein degradation (ERAD) > HRD1 E3 ubiquitin ligase complex (9):
Lsat_1_v5_gn_7_46800, Lsat_1_v5_gn_3_137280, Lsat_1_v5_gn_6_92481, Lsat_1_v5_gn_9_65361, Lsat_1_v5_gn_6_9400, Lsat_1_v5_gn_0_34021, Lsat_1_v5_gn_3_1221, Lsat_1_v5_gn_2_116621, Lsat_1_v5_gn_8_16180

Protein homeostasis > ubiquitin-proteasome system > membrane-associated protein degradation > ER-associated protein degradation (ERAD) > substrate extraction (6):
Lsat_1_v5_gn_4_59940, Lsat_1_v5_gn_7_17541, Lsat_1_v5_gn_5_144820, Lsat_1_v5_gn_2_127741, Lsat_1_v5_gn_4_185741, Lsat_1_v5_gn_0_32720

Protein homeostasis > ubiquitin-proteasome system > membrane-associated protein degradation > ER-associated protein degradation (ERAD) > substrate processing (6):
Lsat_1_v5_gn_4_170201, Lsat_1_v5_gn_4_140660, Lsat_1_v5_gn_9_109321, Lsat_1_v5_gn_9_93780, Lsat_1_v5_gn_8_41201, Lsat_1_v5_gn_2_17061

Protein homeostasis > ubiquitin-proteasome system > membrane-associated protein degradation > ER-associated protein degradation (ERAD) > delivery to proteasome (9):
Lsat_1_v5_gn_3_48760 Lsat_1_v5_gn_4_18380 Lsat_1_v5_gn_7_116460 Lsat_1_v5_gn_4_84860 Lsat_1_v5_gn_3_32540 Lsat_1_v5_gn_2_73501 Lsat_1_v5_gn_8_39020 Lsat_1_v5_gn_4_18300 Lsat_1_v5_gn_3_59620

Identifier: 19.2.4.2
Parent bin: Protein homeostasis > ubiquitin-proteasome system > membrane-associated protein degradation
Child terms with annotated genes: Protein homeostasis > ubiquitin-proteasome system > membrane-associated protein degradation > ER-associated protein degradation (ERAD) > HRD1 E3 ubiquitin ligase complex (9); Protein homeostasis > ubiquitin-proteasome system > membrane-associated protein degradation > ER-associated protein degradation (ERAD) > substrate extraction (6); Protein homeostasis > ubiquitin-proteasome system > membrane-associated protein degradation > ER-associated protein degradation (ERAD) > substrate processing (6); Protein homeostasis > ubiquitin-proteasome system > membrane-associated protein degradation > ER-associated protein degradation (ERAD) > delivery to proteasome (9)
